L-homoserine biosynthesis

Organism: Camptotheca acuminata
Source: CacuminataCyc enzyme list, placed on PMN pathways by enzyme name (computationally predicted pathway/genome database)

Identifier: HOMOSERSYN-PWY
Pathway class: Other Amino Acid Biosynthesis
Part of: superpathway of L-threonine biosynthesis; superpathway of L-isoleucine biosynthesis I; superpathway of L-lysine, L-threonine and L-methionine biosynthesis II
Linked pathways: L-homoserine -> L-methionine biosynthesis I -> L-threonine biosynthesis; L-homoserine -> L-threonine biosynthesis -> L-methionine biosynthesis I; L-aspartate -> L-aspartate biosynthesis
Evidence in the reference record: experimental

Summary (from the reference record of this pathway):
General Background: The amino-acid L-aspartate is central to the synthesis of several other amino-acids (see superpathway of lysine, threonine and methionine biosynthesis II), amongst those are L-threonine and L-methionine. Both of these compounds are synthesized from L-homoserine via O-phospho-L-homoserine. The pathway presented here shows the conversion of L-aspartate into O-phospho-L-homoserine. Although this pathway is composed of three catalytic steps, in bacteria and plant, the first (EC 2.7.2.4) and third (EC 1.1.1.3) of these steps are catalyzed by a multifunctional enzyme [PMID 16216875].

Reaction steps:
1. L-aspartate + ATP => L-aspartyl-4-phosphate + ADP (EC 2.7.2.4; ASPARTATEKIN-RXN)
   enzyme: aspartate kinase, encoded by CACGENE18526, CACGENE19910, CACGENE22480, CACGENE24348
2. L-aspartyl-4-phosphate + NADPH + H+ <=> L-aspartate 4-semialdehyde + phosphate + NADP+ (EC 1.2.1.11; ASPARTATE-SEMIALDEHYDE-DEHYDROGENASE-RXN)
   enzyme: aspartate-semialdehyde dehydrogenase, encoded by CACGENE12932, CACGENE16019
3. L-aspartate 4-semialdehyde + NAD(P)H + H+ => L-homoserine + NAD(P)+ (EC 1.1.1.3; HOMOSERDEHYDROG-RXN)
   enzyme: homoserine dehydrogenase, encoded by CACGENE18526, CACGENE18869

Genes (7): CACGENE18526, CACGENE19910, CACGENE22480, CACGENE24348, CACGENE12932, CACGENE16019, CACGENE18869
